Thiamine diphosphate biosynthesis in Actinomycetospora corticicola

Class: Cofactor biosynthesis. Proteins placed by automatic annotation (unreviewed entries).

Sub-pathway: 4-amino-2-methyl-5-diphosphomethylpyrimidine from 5-amino-1-(5-phospho-D-ribosyl)imidazole
Step 2 of 3: hydroxymethylpyrimidine kinase (EC 2.7.1.49); phosphooxymethylpyrimidine kinase (EC 2.7.4.7). Genes: BJ983_005316 (A0A7Y9E0X4), BJ983_005315 (A0A7Y9E130)
  4-amino-5-hydroxymethyl-2-methylpyrimidine + ATP = 4-amino-2-methyl-5-(phosphooxymethyl)pyrimidine + ADP + H(+) [RHEA:23096]
  4-amino-2-methyl-5-(phosphooxymethyl)pyrimidine + ATP = 4-amino-2-methyl-5-(diphosphooxymethyl)pyrimidine + ADP [RHEA:19893]

Sub-pathway: thiamine phosphate from 4-amino-2-methyl-5-diphosphomethylpyrimidine and 4-methyl-5-(2-phosphoethyl)-thiazole
Step 1 of 1: thiamine phosphate synthase (EC 2.5.1.3). Genes: thiE (BJ983_005303, A0A7Y9J8K1)
  4-methyl-5-(2-phosphooxyethyl)-thiazole + 4-amino-2-methyl-5-(diphosphooxymethyl)pyrimidine + H(+) = thiamine phosphate + diphosphate [RHEA:22328]
  2-(2-carboxy-4-methylthiazol-5-yl)ethyl phosphate + 4-amino-2-methyl-5-(diphosphooxymethyl)pyrimidine + 2 H(+) = thiamine phosphate + CO2 + diphosphate [RHEA:47848]
  2-[(2R,5Z)-2-carboxy-4-methylthiazol-5(2H)-ylidene]ethyl phosphate + 4-amino-2-methyl-5-(diphosphooxymethyl)pyrimidine + 2 H(+) = thiamine phosphate + CO2 + diphosphate [RHEA:47844]

Sub-pathway: thiamine diphosphate from thiamine phosphate
Step 1 of 1: thiamine-phosphate kinase (EC 2.7.4.16). Genes: thiL (BJ983_002714, A0A7Y9DW60)
  thiamine phosphate + ATP = thiamine diphosphate + ADP [RHEA:15913]

Not placed at a step:
Member: glycine oxidase (EC 1.4.3.19). Genes: BJ983_005304 (A0A7Y9J854)
  glycine + O2 + H2O = glyoxylate + H2O2 + NH4(+) [RHEA:11532]
Member: phosphomethylpyrimidine synthase (EC 4.1.99.17). Genes: thiC (BJ983_005317, A0A7Y9E1H8)
  5-amino-1-(5-phospho-beta-D-ribosyl)imidazole + S-adenosyl-L-methionine = 4-amino-2-methyl-5-(phosphooxymethyl)pyrimidine + CO + 5'-deoxyadenosine + formate + L-methionine + 3 H(+) [RHEA:24840]
Member: thiazole synthase (EC 2.8.1.10). Genes: thiG (BJ983_005306, A0A7Y9J995)
  [ThiS sulfur-carrier protein]-C-terminal-Gly-aminoethanethioate + 2-iminoacetate + 1-deoxy-D-xylulose 5-phosphate = [ThiS sulfur-carrier protein]-C-terminal Gly-Gly + 2-[(2R,5Z)-2-carboxy-4-methylthiazol-5(2H)-ylidene]ethyl phosphate + 2 H2O + H(+) [RHEA:26297]
Member: aminopyrimidine aminohydrolase (EC 3.5.99.2). Genes: BJ983_002057 (A0A7Y9DV15), BJ983_004338 (A0A7Y9DZI8)
  4-amino-5-aminomethyl-2-methylpyrimidine + H2O = 4-amino-5-hydroxymethyl-2-methylpyrimidine + NH4(+) [RHEA:31799]
  thiamine + H2O = 5-(2-hydroxyethyl)-4-methylthiazole + 4-amino-5-hydroxymethyl-2-methylpyrimidine + H(+) [RHEA:17509]
